Lysine biosynthesis in Frigidibacter mobilis cai42

Genome GCF_001620265.1 (Alphaproteobacteria); 11 of 12 orthologous groups present.

- MetL1, Aspartate kinase (COG0527; EC 2.7.2.4): AKL17_RS16460 (WP_066815325.1, 419 aa)
  L-aspartate + ATP = 4-phospho-L-aspartate + ADP
- Asd, Aspartate-semialdehyde dehydrogenase (COG0136; EC 1.2.1.11): AKL17_RS21940 (WP_066817679.1, 340 aa)
  L-aspartate 4-semialdehyde + phosphate + NADP(+) = 4-phospho-L-aspartate + NADPH + H(+)
- DapA, 4-hydroxy-tetrahydrodipicolinate synthase (COG0329; EC 4.3.3.7): AKL17_RS00170 (WP_066818002.1, 299 aa), AKL17_RS01555 (WP_066818074.1, 290 aa), AKL17_RS06330 (WP_066811729.1, 301 aa), AKL17_RS09315 (WP_084740004.1, 292 aa), AKL17_RS15355 (WP_066815112.1, 311 aa), AKL17_RS17915 (WP_066815829.1, 316 aa), AKL17_RS18060 (WP_066815873.1, 307 aa), AKL17_RS18280 (WP_066815968.1, 311 aa), AKL17_RS25160 (WP_207209456.1, 91 aa)
  L-aspartate 4-semialdehyde + pyruvate = (2S,4S)-4-hydroxy-2,3,4,5-tetrahydrodipicolinate + H2O + H(+)
- DapB, 4-hydroxy-tetrahydrodipicolinate reductase (COG0289; EC 1.17.1.8): AKL17_RS19750 (WP_066816901.1, 269 aa)
  (1) (S)-2,3,4,5-tetrahydrodipicolinate + NAD(+) + H2O = (2S,4S)-4-hydroxy-2,3,4,5-tetrahydrodipicolinate + NADH + H(+). (2) (S)-2,3,4,5-tetrahydrodipicolinate + NADP(+) + H2O = (2S,4S)-4-hydroxy-2,3,4,5-tetrahydrodipicolinate + NADPH + H(+)
- DapD, Tetrahydrodipicolinate N-succinyltransferase (COG2171; EC 2.3.1.117): AKL17_RS19560 (WP_066818756.1, 275 aa)
  (S)-2,3,4,5-tetrahydrodipicolinate + succinyl-CoA + H2O = (S)-2-succinylamino-6-oxoheptanedioate + CoA
- AbgB, N-acetyldiaminopimelate deacetylase (COG1473; EC 3.5.1.47): AKL17_RS00110 (WP_207209516.1, 310 aa), AKL17_RS03985 (WP_066818151.1, 471 aa), AKL17_RS07585 (WP_066812045.1, 398 aa), AKL17_RS07985 (WP_066812134.1, 387 aa), AKL17_RS11120 (WP_066813485.1, 388 aa), AKL17_RS18215 (WP_066815946.1, 384 aa), AKL17_RS25740 (WP_207209515.1, 80 aa)
  N-acetyl-(2S,6S)-2,6-diaminopimelate + H2O = (2S,6S)-2,6-diaminopimelate + acetate
- DapF, Diaminopimelate epimerase (COG0253; EC 5.1.1.7): AKL17_RS19990 (WP_066816983.1, 279 aa)
  (2S,6S)-2,6-diaminopimelate = meso-2,6-diaminopimelate
- LysA, Diaminopimelate decarboxylase (COG0019; EC 4.1.1.20): AKL17_RS00770 (WP_066808653.1, 421 aa), AKL17_RS02540 (WP_066809496.1, 368 aa), AKL17_RS14310 (WP_066814451.1, 380 aa)
  meso-2,6-diaminopimelate + H(+) = L-lysine + CO2
- ARO8, 2-aminoadipate aminotransferase (COG1167; EC 2.6.1.39): AKL17_RS00890 (WP_066818033.1, 461 aa), AKL17_RS04985 (WP_066811231.1, 461 aa), AKL17_RS05360 (WP_066811429.1, 457 aa), AKL17_RS11630 (WP_066813635.1, 469 aa)
  L-2-aminoadipate + 2-oxoglutarate = 2-oxoadipate + L-glutamate
- LysX, LysW-2-aminoadipate ligase (COG0189; EC 6.3.2.43): AKL17_RS02840 (WP_066809624.1, 321 aa), AKL17_RS08305 (WP_066812255.1, 472 aa)
  [amino-group carrier protein]-C-terminal-L-glutamate + L-2-aminoadipate + ATP = [amino-group carrier protein]-C-terminal-N-(1,4-dicarboxybutan-1-yl)-L-glutamine + ADP + phosphate + H(+)
- Saccharopine reductase, EC 1.5.1.10 (COG1748): AKL17_RS02545 (WP_066809498.1, 411 aa)
Not found in this genome: Lys2b (COG3320)
